Pathway: Quorum sensing - Lawsonibacter asaccharolyticus
KEGG pathway lasa02024
Organism: Lawsonibacter asaccharolyticus (Prokaryotes > Bacteria > Clostridia > Lawsonibacter)
Derived from the reference map by orthology, which does not show that the pathway is active here.
Class: Cellular Processes > Cellular community - prokaryotes

[Genes]
hfq (L9O85_00625): RNA chaperone Hfq [K03666]
trpE (L9O85_04760): anthranilate synthase component I [K01657; EC 4.1.3.27]
L9O85_04755: aminodeoxychorismate/anthranilate synthase component II [K01658; EC 4.1.3.27]
L9O85_04315: response regulator transcription factor [K07667]
L9O85_09755: response regulator transcription factor [K07667]
L9O85_13245: response regulator transcription factor [K07667]
lsrF (L9O85_00940): 3-hydroxy-5-phosphonooxypentane-2,4-dione thiolase [K08321; EC 2.3.1.245]
L9O85_04160: ABC transporter substrate-binding protein [K01999]
L9O85_12545: ABC transporter substrate-binding protein [K01999]
L9O85_04155: branched-chain amino acid ABC transporter permease [K01997]
L9O85_12550: branched-chain amino acid ABC transporter permease [K01997]
L9O85_04150: branched-chain amino acid ABC transporter permease [K01998]
L9O85_12555: branched-chain amino acid ABC transporter permease [K01998]
L9O85_04145: ABC transporter ATP-binding protein [K01995]
L9O85_12560: ABC transporter ATP-binding protein [K01995]
L9O85_04140: ABC transporter ATP-binding protein [K01996]
L9O85_12565: ABC transporter ATP-binding protein [K01996]
L9O85_07315: Crp/Fnr family transcriptional regulator [K10914]
L9O85_10465: peptide ABC transporter substrate-binding protein [K15580]
L9O85_10460: ABC transporter permease [K15581]
L9O85_10455: ABC transporter permease [K15582]
L9O85_10450: ABC transporter ATP-binding protein [K15583]
L9O85_10445: ATP-binding cassette domain-containing protein [K10823]
L9O85_01395: ABC transporter substrate-binding protein [K02035]
L9O85_11860: ABC transporter substrate-binding protein [K02035]
L9O85_08915: ABC transporter permease [K02033]
L9O85_11865: ABC transporter permease [K02033]
L9O85_08910: ABC transporter permease subunit [K02034]
L9O85_11870: ABC transporter permease [K02034]
L9O85_08905: ABC transporter ATP-binding protein [K02031]
L9O85_11875: ABC transporter ATP-binding protein [K02031]
L9O85_11880: dipeptide ABC transporter ATP-binding protein [K02032]
L9O85_00035: YidC/Oxa1 family membrane protein insertase [K03217]
secE (L9O85_04230): preprotein translocase subunit SecE [K03073]
secG (L9O85_00680): preprotein translocase subunit SecG [K03075]
secY (L9O85_14130): preprotein translocase subunit SecY [K03076]
yajC (L9O85_07765): preprotein translocase subunit YajC [K03210]
secA (L9O85_01420): preprotein translocase subunit SecA [K03070; EC 7.4.2.8]
ftsY (L9O85_10405): signal recognition particle-docking protein FtsY [K03110]
ffh (L9O85_06790): signal recognition particle protein [K03106; EC 3.6.5.4]
spo0A (L9O85_02545): sporulation transcription factor Spo0A [K07699]
L9O85_10495: sporulation initiation factor Spo0A C-terminal domain-containing protein [K07699]
